# Predicted complex IL22RA2-RTCA
Organism: Homo sapiens
Complex Portal accession: CPX-12517

Components:
- RTCA (RNA 3'-terminal phosphate cyclase, UniProt O00442)
- IL22RA2 (Interleukin-22 receptor subunit alpha-2, UniProt Q969J5)

hu.MAP: huMAP3_00098.1
Evidence: machine learning method evidence used in automatic assertion (ECO:0008004)